# Linoleic acid metabolism - Ipomoea triloba (trilobed morning glory)
KEGG pathway itr00591
Organism: Ipomoea triloba (trilobed morning glory) (Eukaryotes > Plants > Eudicots > Morning-glory family)
Projected from a reference pathway through KEGG orthologs, so not all of it need apply to this organism.
Class: Metabolism > Lipid metabolism

[Reactions]
Phosphatidylcholine => Linoleate. Phosphatidylcholine + H2O <=> 1-Acyl-sn-glycero-3-phosphocholine + Linoleate (R07064, EC 3.1.1.4). Catalysed by secretory phospholipase A2: 116031964, 116014161; TAG lipase / steryl ester hydrolase / phospholipase A2 / LPA acyltransferase: 116006570, 116029295.
Linoleate => (9Z,11E)-(13S)-13-Hydroperoxyoctadeca-9,11-dienoic acid. Linoleate + Oxygen <=> (9Z,11E)-(13S)-13-Hydroperoxyoctadeca-9,11-dienoic acid (R03626, EC 1.13.11.12). Catalysed by lipoxygenase: 116016699, 116004539, 116009747, 115996574, 116027205, 116027957.
Linoleate => 9(S)-HPODE. Linoleate + Oxygen <=> 9(S)-HPODE (R07057, EC 1.13.11.58). Catalysed by linoleate 9S-lipoxygenase: 116016833, 116005581, 116006926, 116007679.
